GMP biosynthesis in Tranquillimonas rosea

Class: Purine metabolism. Proteins placed by automatic annotation (unreviewed entries).

Sub-pathway: GMP from XMP (L-Gln route)
Step 1 of 1: GMP synthase (glutamine-hydrolyzing) (EC 6.3.5.2). Genes: guaA (SAMN04490244_10137, A0A1H9P5Y2)
  XMP + L-glutamine + ATP + H2O = GMP + L-glutamate + AMP + diphosphate + 2 H(+) [RHEA:11680]
